CTP biosynthesis via salvage pathway in Spiroplasma floricola 23-6

Class: Pyrimidine metabolism. Proteins placed by automatic annotation (unreviewed entries).

Sub-pathway: CTP from cytidine
Step 1 of 3: uridine/cytidine kinase (EC 2.7.1.48). Genes: udk (SFLOR_v1c04630, A0A2K8SDT8)
  cytidine + ATP = CMP + ADP + H(+) [RHEA:24674]
  uridine + ATP = UMP + ADP + H(+) [RHEA:16825]
